Organism: Escherichia coli (strain UTI89 / UPEC)
Category: Metabolite Pathway / Metabolic
Propagated by homology from SMP0000975

Reactions among these elements:
1. Thymidine 5'-triphosphate + Glucose 1-phosphate => dTDP-D-glucose + Pyrophosphate; enzyme: Glucose-1-phosphate thymidylyltransferase
2. N-acetyl-α-D-glucosaminyl-diphospho-ditrans,octacis-undecaprenol + UDP-ManNAcA => Uridine 5'-diphosphate + Hydrogen Ion + Undecaprenyl N-acetyl-glucosaminyl-N-acetyl-mannosaminuronate pyrophosphate; enzyme: UDP-N-acetyl-D-mannosaminuronic acid transferase

Compounds and other labels in the diagram:
Acetyl-CoA; Coenzyme A; di-trans,octa-cis-undecaprenyl phosphate; dTDP-4-dehydro-6-deoxy-D-glucose; dTDP-D-glucose;  dTDP-thomosamine; Glucose 1-phosphate; Hydrogen Ion; L-Glutamic acid; Magnesium; N-acetyl-α-D-glucosaminyl-diphospho-ditrans,octacis-undecaprenol; NAD; Oxoglutaric acid; Phosphate; Phospho-N-acetylmuramoyl-pentapeptide-transferase; Pyridoxal 5'-phosphate; Pyrophosphate; TDP-Fuc4NAc; Thymidine 5'-triphosphate; UDP-ManNAcA; Undecaprenyl N-acetyl-glucosaminyl-N-acetyl-mannosaminuronate-4-acetamido-4,6-dideoxy-D-galactose pyrophosphate; Undecaprenyl N-acetyl-glucosaminyl-N-acetyl-mannosaminuronate pyrophosphate; Uridine 5'-diphosphate; Uridine 5'-monophosphate; Uridine diphosphate-N-acetylglucosamine; Water

Description:
The biosynthesis of a enterobacterial common antigen can begin with a di-trans,octa-cis-undecaprenyl phosphate interacts with a Uridine diphosphate-N-acetylglucosamine through undecaprenyl-phosphate α-N-acetylglucosaminyl transferase resulting in a N-acetyl-α-D-glucosaminyl-diphospho-ditrans,octacis-undecaprenol and a Uridine 5'-monophosphate. The N-acetyl-α-D-glucosaminyl-diphospho-ditrans,octacis-undecaprenol then reacts with an UDP-ManNAcA from the Amino sugar and nucleotide sugar metabolism pathway. This reaction is metabolized by a UDP-N-acetyl-D-mannosaminuronic acid transferase resulting in a uridine 5' diphosphate, a hydrogen ion and a Undecaprenyl N-acetyl-glucosaminyl-N-acetyl-mannosaminuronate-4-acetamido-4,6-dideoxy-D-galactose pyrophosphate. Glucose 1 phosphate can be metabolize by interacting with a hydrogen ion and a thymidine 5-triphosphate by either reacting with a dTDP-glucose pyrophosphorylase or a dTDP-glucose pyrophosphorylase 2 resulting in the release of a pyrophosphate and a dTDP-D-glucose. The latter compound is then dehydrated through an dTDP-glucose 4,6-dehydratase 2 resulting in water and dTDP-4-dehydro-6-deoxy-D-glucose. The latter compound interacts with L-glutamic acid through a dTDP-4-dehydro-6-deoxy-D-glucose transaminase resulting in the release of oxoglutaric acid and dTDP-thomosamine. The latter compound interacts with acetyl-coa through a dTDP-fucosamine acetyltransferase resulting in a Coenzyme A, a hydrogen Ion and a TDP-Fuc4NAc. Undecaprenyl N-acetyl-glucosaminyl-N-acetyl-mannosaminuronate-4-acetamido-4,6-dideoxy-D-galactose pyrophosphate then interacts with a TDP--Fuc4NAc through a 4-acetamido-4,6-dideoxy-D-galactose transferase resulting in a hydrogen ion, a dTDP and a Undecaprenyl N-acetyl-glucosaminyl-N-acetyl-mannosaminuronate-4-acetamido-4,6-dideoxy-D-galactose pyrophosphate. This compound is then transported through a protein wzxE into the periplasmic space so that it can be incorporated into the outer membrane.

Pathway: Secondary Metabolites: Enterobacterial Common Antigen Biosynthesis (SMP0645088)